MapMan bin: Cellular respiration > oxidative phosphorylation > cytochrome c > CCM cytochrome c maturation system (system I) > apocytochrome-heme assembly complex > component CcmH
Species: Lupinus albus
Database: MapMan bin assignment (PLAZA 5.0)
Identifier: 2.4.4.2.3.3
Parent bin: Cellular respiration > oxidative phosphorylation > cytochrome c > CCM cytochrome c maturation system (system I) > apocytochrome-heme assembly complex

Genes assigned to this bin (1):
- Lalb_Chr25g0280001
